Organism: Panicum hallii
Source: PhalliiCyc enzyme list, placed on PMN pathways by enzyme name (computationally predicted pathway/genome database)

Steps:
1. prenyl diphosphate <=> 3-methylbut-3-en-1-yl diphosphate (EC 5.3.3.2)
   enzyme: isopentenyl-diphosphate Delta-isomerase, encoded by Pahal.1G428400, Pahal.3G279300, Pahal.2G401000, Pahal.2G401100
2. prenyl diphosphate + 3-methylbut-3-en-1-yl diphosphate => geranyl diphosphate + diphosphate (EC 2.5.1.1)
   enzyme: geranyl diphosphate synthase, encoded by Pahal.6G061500, Pahal.2G426100
3. geranyl diphosphate + 3-methylbut-3-en-1-yl diphosphate => (2E,6E)-farnesyl diphosphate + diphosphate (EC 2.5.1.10)
   enzyme: farnesyl diphosphate synthase, encoded by Pahal.5G190700, Pahal.5G190800, Pahal.5G190900, Pahal.3G195300, Pahal.7G321500, Pahal.7G321600, Pahal.2G426100
   follows step 1
4. (2E,6E)-farnesyl diphosphate + 3-methylbut-3-en-1-yl diphosphate => geranylgeranyl diphosphate + diphosphate (EC 2.5.1.29)
   enzyme: geranylgeranyl diphosphate synthase, encoded by Pahal.5G190700, Pahal.5G190800, Pahal.5G190900, Pahal.5G194850, Pahal.1G341300, Pahal.3G165200, Pahal.3G195300, Pahal.5G434400, Pahal.3G373700, Pahal.2G426100
5. 2 acetyl-CoA <=> acetoacetyl-CoA + coenzyme A (EC 2.3.1.16, 2.3.1.9)
   enzyme: acetyl-CoA acetyltransferase, encoded by Pahal.9G372400, Pahal.3G051600, Pahal.2G011000, Pahal.5G445200, Pahal.6G154850, Pahal.4G105400
6. acetoacetyl-CoA + H2O + acetyl-CoA => H+ + coenzyme A + (S)-3-hydroxy-3-methylglutaryl-CoA (EC 2.3.3.10)
   enzyme: hydroxymethyl glutaryl-CoA synthase, encoded by Pahal.2G336400, Pahal.9G629800
7. 2 H+ + 2 NADPH + (S)-3-hydroxy-3-methylglutaryl-CoA <=> 2 NADP+ + coenzyme A + (R)-mevalonate (EC 1.1.1.34)
   enzyme: hydroxymethylglutaryl-CoA reductase, encoded by Pahal.1G370200, Pahal.2G316000, Pahal.6G263100
8. (R)-mevalonate + ATP <=> H+ + (R)-5-phosphomevalonate + ADP (EC 2.7.1.36)
   enzyme: mevalonate kinase, encoded by Pahal.5G364600
9. (R)-5-phosphomevalonate + ATP <=> (R)-mevalonate diphosphate + ADP (EC 2.7.4.2)
   enzyme: phosphomevalonate kinase, encoded by Pahal.9G529700
10. (R)-mevalonate diphosphate + ATP => phosphate + CO2 + 3-methylbut-3-en-1-yl diphosphate + ADP (EC 4.1.1.33)
   enzyme: diphosphomevalonate decarboxylase, encoded by Pahal.1G431800, Pahal.3G496000, Pahal.3G496400

Genes (33): Pahal.1G428400, Pahal.3G279300, Pahal.2G401000, Pahal.2G401100, Pahal.6G061500, Pahal.2G426100, Pahal.5G190700, Pahal.5G190800, Pahal.5G190900, Pahal.3G195300, Pahal.7G321500, Pahal.7G321600, Pahal.5G194850, Pahal.1G341300, Pahal.3G165200, Pahal.5G434400, Pahal.3G373700, Pahal.9G372400, Pahal.3G051600, Pahal.2G011000, Pahal.5G445200, Pahal.6G154850, Pahal.4G105400, Pahal.2G336400, Pahal.9G629800, Pahal.1G370200, Pahal.2G316000, Pahal.6G263100, Pahal.5G364600, Pahal.9G529700, Pahal.1G431800, Pahal.3G496000, Pahal.3G496400

This is the pathway superpathway of geranylgeranyldiphosphate biosynthesis I (via mevalonate)

Identifier: PWY-5910
Synonyms: GGPP biosynthesis
Pathway class: Diterpenoid Biosynthesis; Geranylgeranyl Diphosphate Biosynthesis
Sub-pathways: geranylgeranyl diphosphate biosynthesis; trans, trans-farnesyl diphosphate biosynthesis; mevalonate pathway I
Linked pathways: geranylgeranyl diphosphate -> geranylgeranyl diphosphate + a protein that ends with a CaaL sequence => a geranylgeranylated protein that ends with a CaaL sequence + diphosphate -> geranylgeranyl diphosphate + a protein that ends with a CaaL sequence => a geranylgeranylated protein that ends with a CaaL sequence + diphosphate
Evidence in the reference record: computational

Summary (from the reference record of this pathway):
Geranylgeranyl diphosphate (also known as geranylgeranyl pyrophosphate, or GGPP) is a crucial compound involved in the biosynthesis of a number of classes of metabolites and geranylgeranyl diphosphate is also used in posttranslational modifications of proteins (geranylgeranylation) which is important for membrane adhesion as well as the function of some proteins [PMID 11500541, 16183844]. In Arabidopsis, GGPP can be made in the cytosol, via mevalonate (depicted in this pathway), or in the plastid, via MEP, (shown in superpathway of geranylgeranyl diphosphate biosynthesis II (via MEP)). The GGPP made in these different locations has different fates. In plants, cytosolic GGPP is mainly used in the geranylgeranylation of proteins [PMID 12427975]. The GGPP synthesized in the plastids is an intermediate in the biosynthesis of essentail compounds such as chlorophylls, carotenoids, tocopherols, plastoquinones, and gibberellins [PMID 12427975], as well as a variety of secondary metabolites. GGPP may be synthesized from (2E,6E)-farnesyl diphosphate either by dedicated enzymes, such as the farnesyltranstransferase of Saccharomyces cerevisiae S288C, or by the action of polyprenyl transferases such as the solanesyl diphosphate synthase from Rhodobacter capsulatus or octaprenyl diphosphate synthase from Escherichia coli K12. It should be noted that the building blocks for (2E,6E)-farnesyl diphosphate are synthesized in different organisms by different pathways. While most eukaryotes and some bacteria use the mevalonate pathway I, most bacteria, as well as green algae utilize the methylerythritol phosphate pathway I (as described in the two superpathways superpathway of geranylgeranyldiphosphate biosynthesis I (via mevalonate) and superpathway of geranylgeranyl diphosphate biosynthesis II (via MEP)).
